# Redox homeostasis > ascorbate-based redox regulation > ascorbate peroxidase (APX)

Organism: Gossypium hirsutum
Source: MapMan bin assignment (PLAZA 5.0)

Genes assigned to this bin (26):
Gohir.A01G167400, Gohir.A02G172100, Gohir.A03G204900, Gohir.A05G100600, Gohir.A05G236200, Gohir.A06G033800, Gohir.A06G045600, Gohir.A06G098220, Gohir.A08G195700, Gohir.A08G195900, Gohir.A08G196000, Gohir.A08G196100, Gohir.A13G229900, Gohir.D01G158600, Gohir.D02G226200, Gohir.D03G008000, Gohir.D04G115900, Gohir.D05G100400, Gohir.D05G238400, Gohir.D06G034700, Gohir.D06G046100, Gohir.D06G100300, Gohir.D08G213000, Gohir.D08G213100, Gohir.D08G213200,
Gohir.D13G235400

Identifier: 10.5.1
Parent bin: Redox homeostasis > ascorbate-based redox regulation
